Organism: Pontibacterium sinense. Proteins placed by automatic annotation (unreviewed entries).

Member: cytochrome-c oxidase (EC 7.1.1.9). Genes: ccoN (IOQ59_20610, A0A8J7FNP1), ctaD (IOQ59_07195, A0A8J7K6L0), ccoN (IOQ59_13320, A0A8J7KAN8)
  4 Fe(II)-[cytochrome c] + O2 + 8 H(+)(in) = 4 Fe(III)-[cytochrome c] + 2 H2O + 4 H(+)(out) [RHEA:11436]
Other members. Genes: ccoP (IOQ59_13335, A0A8J7FF28), ccoP (IOQ59_20625, A0A8J7KC45)

Pathway: oxidative phosphorylation (energy metabolism) in Pontibacterium sinense.
